One carbon pool by folate - Ketogulonicigenium vulgare Y25
KEGG pathway kvu00670
Organism: Ketogulonicigenium vulgare Y25 (Prokaryotes > Bacteria > Alphaproteobacteria > Ketogulonicigenium)
Genes are placed on KEGG's reference pathway by orthology. The organism may not use every step.
Class: Metabolism > Metabolism of cofactors and vitamins

## C1-unit interconversion, prokaryotes (module M00140, partly present)
1. Tetrahydrofolate <=> 5,10-Methylenetetrahydrofolate. 5,10-Methylenetetrahydrofolate + Glycine + H2O <=> Tetrahydrofolate + L-Serine (R00945, EC 2.1.2.1). Catalysed by glycine hydroxymethyltransferase: glyA (EIO_2173).
2. 5,10-Methylenetetrahydrofolate <=> 5,10-Methenyltetrahydrofolate. 5,10-Methylenetetrahydrofolate + NADP+ <=> 5,10-Methenyltetrahydrofolate + NADPH (R01220, EC 1.5.1.5). Catalysed by methylenetetrahydrofolate dehydrogenase (NADP+) / methenyltetrahydrofolate cyclohydrolase: EIO_2070, EIO_2073, folD (EIO_2132).
3. 5,10-Methenyltetrahydrofolate <=> 10-Formyltetrahydrofolate. 5,10-Methenyltetrahydrofolate + H2O <=> 10-Formyltetrahydrofolate + H+ (R01655, EC 3.5.4.9). Catalysed by methylenetetrahydrofolate dehydrogenase (NADP+) / methenyltetrahydrofolate cyclohydrolase: EIO_2070, EIO_2073, folD.
4. 10-Formyltetrahydrofolate <=> Tetrahydrofolate. Reaction R00943. No gene is listed for this step.

## Methionine degradation (module M00035, partly present)
1. L-Methionine => S-Adenosyl-L-methionine. Orthophosphate + Diphosphate + S-Adenosyl-L-methionine <=> ATP + L-Methionine + H2O (R00177, EC 2.5.1.6). Catalysed by S-adenosylmethionine synthetase: metK (EIO_0749).
2. S-Adenosyl-L-methionine => S-Adenosyl-L-homocysteine. S-Adenosyl-L-methionine + DNA cytosine <=> S-Adenosyl-L-homocysteine + 5-Methylcytosine in DNA (R04858, EC 2.1.1.37). Catalysed by DNA (cytosine-5)-methyltransferase 1: EIO_0698, EIO_0709.
3. S-Adenosyl-L-homocysteine => L-Homocysteine. S-Adenosyl-L-homocysteine + H2O <=> Adenosine + L-Homocysteine (R00192, EC 3.13.2.1). Catalysed by adenosylhomocysteinase: EIO_2775.
4. L-Serine + L-Homocysteine => L-Cystathionine. Reaction R01290. No gene is listed for this step.

## Further reactions
- 5-Methyltetrahydrofolate <=> Tetrahydrofolate. 5-Methyltetrahydrofolate + L-Homocysteine <=> Tetrahydrofolate + L-Methionine (R00946, EC 2.1.1.13). Catalysed by 5-methyltetrahydrofolate--homocysteine methyltransferase: metH (EIO_0075).
- Tetrahydrofolate <=> 5,10-Methylenetetrahydrofolate. [Protein]-S8-aminomethyldihydrolipoyllysine + Tetrahydrofolate <=> Dihydrolipoylprotein + 5,10-Methylenetetrahydrofolate + Ammonia (R04125, EC 2.1.2.10). Catalysed by glycine cleavage system T protein (aminomethyltransferase): EIO_1625.
- 5,10-Methylenetetrahydrofolate <=> Tetrahydrofolate. 5,10-Methylenetetrahydrofolate + dUMP + NADPH + H+ <=> Tetrahydrofolate + dTMP + NADP+ (R06613, EC 2.1.1.148). Catalysed by thymidylate synthase (FAD): thyX (EIO_0175).
- 5,10-Methylenetetrahydrofolate => 5-Methyltetrahydrofolate. 5-Methyltetrahydrofolate + NAD+ <=> 5,10-Methylenetetrahydrofolate + NADH + H+ (R07168, EC 1.5.1.54). Catalysed by methylenetetrahydrofolate reductase (NADH): metF (EIO_0540).
- 5,10-Methenyltetrahydrofolate => Folinic acid. Folinic acid <=> 5,10-Methenyltetrahydrofolate + H2O (R02300, EC 2.1.2.10). Catalysed by glycine cleavage system T protein (aminomethyltransferase): EIO_1625.
- Folinic acid => 5,10-Methenyltetrahydrofolate. ATP + Folinic acid + H+ <=> ADP + Orthophosphate + 5,10-Methenyltetrahydrofolate (R02301, EC 6.3.3.2). Catalysed by 5-formyltetrahydrofolate cyclo-ligase: EIO_2238.
- 5,10-Methenyltetrahydrofolate => Tetrahydrofolate. 5'-Phosphoribosylglycinamide + 5,10-Methenyltetrahydrofolate + H2O <=> 5'-Phosphoribosyl-N-formylglycinamide + Tetrahydrofolate (R04326, EC 2.1.2.2). Catalysed by phosphoribosylglycinamide formyltransferase 1: EIO_1282.
- 10-Formyltetrahydrofolate => Tetrahydrofolate. 10-Formyltetrahydrofolate + H2O <=> Formate + Tetrahydrofolate (R00944, EC 3.5.1.10). Catalysed by formyltetrahydrofolate deformylase: EIO_0612.
- 10-Formyltetrahydrofolate <=> Tetrahydrofolate. 10-Formyltetrahydrofolate + 5'-Phosphoribosylglycinamide <=> Tetrahydrofolate + 5'-Phosphoribosyl-N-formylglycinamide (R04325, EC 2.1.2.2). Catalysed by phosphoribosylglycinamide formyltransferase 1: EIO_1282.

## Other genes on the map
- EIO_1627: glycine dehydrogenase [K00281; EC 1.4.4.2]
- EIO_0111: dihydrolipoamide dehydrogenase [K00382; EC 1.8.1.4]
- EIO_0414: dihydrolipoamide dehydrogenase [K00382; EC 1.8.1.4]
- EIO_1626: glycine cleavage system H protein [K02437]

## Modules complete in this genome
- Glycine cleavage system (M00621)
